Organism: Chenopodium quinoa
Source: MapMan bin assignment (MapMan store resource 546)

Polypeptide (11):
aur62001518-ra, aur62007968-ra, aur62009728-ra, aur62009850-ra, aur62011162-ra, aur62013323-ra, aur62016345-ra, aur62034688-ra, aur62036219-ra, aur62042875-ra, aur62044362-ra

Receptor (2):
aur62020592-ra, aur62009075-ra

Co-receptor (2):
aur62011514-ra, aur62016333-ra

MapMan bin: Phytohormone action > signalling peptides > CRP (cysteine-rich-peptide) category > EPF/EPFL-peptide activity
Identifier: 11.10.2.3
Parent bin: Phytohormone action > signalling peptides > CRP (cysteine-rich-peptide) category
Child terms with annotated genes: Phytohormone action > signalling peptides > CRP (cysteine-rich-peptide) category > EPF/EPFL-peptide activity > EPF/EPFL-precursor polypeptide (11); Phytohormone action > signalling peptides > CRP (cysteine-rich-peptide) category > EPF/EPFL-peptide activity > ERF-peptide receptor (ER) (2); Phytohormone action > signalling peptides > CRP (cysteine-rich-peptide) category > EPF/EPFL-peptide activity > EPF-peptide co-receptor (TMM) (2)
